chlorophyll cycle in Chondrus crispus
Subsystem of ccrgem Chondrus 1.3, a genome-scale metabolic model of Chondrus crispus. It holds 4 reactions and 5 genes.

1. chlorophyllide-a monooxygenase
   H+ + NADPH + chlorophyllide a + oxygen => H2O + NADP+ + 71-hydroxychlorophyllide a  (cytosol)
   Genes: (CHC_T00000246001_1) or (CHC_T00006958001_1) or (CHC_T00004024001_1) or (CHC_T00003882001_1)

2. 71-hydroxychlorophyllide a monooxygenase
   H+ + oxygen + NADPH + 71-hydroxychlorophyllide a => 2 H2O + NADP+ + chlorophyllide b  (cytosol)
   Genes: (CHC_T00000246001_1) or (CHC_T00006958001_1) or (CHC_T00004024001_1) or (CHC_T00003882001_1)

3. RXN-7674
   phytyl diphosphate + 2 H+ + chlorophyllide b => diphosphate + chlorophyll b  (cytosol)
   Genes: CHC_T00008377001_1

4. chlorophyllide-a:phytyl-diphosphate phytyltransferase
   H+ + phytyl diphosphate + chlorophyllide a <=> diphosphate + chlorophyll a  (cytosol)
   Genes: CHC_T00008377001_1

Genes: CHC_T00000246001_1, CHC_T00006958001_1, CHC_T00004024001_1, CHC_T00003882001_1, CHC_T00008377001_1